One subsystem of Path2Models BMID000000141917, a genome-scale metabolic model of Thermoanaerobacter sp. (strain X514): 14 reactions and 19 genes.
The model assigns no subsystems; reactions are grouped by the KEGG pathway of their KEGG reaction, so a group may be only a fragment of its pathway. Arrows are two-way because the pipeline did not curate directions.

1. ATP:thiamine-diphosphate phosphotransferase, EC 2.7.4.15, 2.7.6.2
   Thiamin triphosphate + ADP <=> ATP + Thiamine diphosphate  (intracellular)
   Genes: Teth514_1746

2. ATP:thiamine diphosphotransferase, EC 2.7.6.2
   H(+) + AMP + Thiamine diphosphate <=> ATP + Thiamine  (intracellular)
   Genes: Teth514_1746

3. Thiamin-triphosphate phosphohydrolase, EC 3.6.1.28
   Thiamin triphosphate + H2O <=> H(+) + Thiamine diphosphate + phosphate  (intracellular)
   Genes: Teth514_1746

4. ATP:thiamin-phosphate phosphotransferase, EC 2.7.4.16
   ATP + thiamine(1+) monophosphate(2-) <=> ADP + Thiamine diphosphate  (intracellular)
   Genes: MetaCyc_GHCK_1865_MONOMER

5. L-cysteine:[ThiI] sulfurtransferase, EC 2.8.1.7
   L-cysteine zwitterion + [Enzyme]-cysteine <=> L-alanine zwitterion + [Enzyme]-S-sulfanylcysteine  (intracellular)
   Genes: Teth514_0289 or Teth514_0772 or Teth514_1164 or Teth514_2025 or Teth514_2329

6. R07461
   [Enzyme]-S-sulfanylcysteine + C15813 <=> C15814  (intracellular)
   Genes: Teth514_2024

7. ATP:4-methyl-5-(2-hydroxyethyl)-thiazole 2-phosphotransferase, EC 2.7.1.50
   H(+) + ADP + 4-methyl-5-(2-phosphonatooxyethyl)thiazole(2-) <=> ATP + 5-(2-hydroxyethyl)-4-methylthiazole  (intracellular)
   Genes: Teth514_0567 or MetaCyc_GHCK_588_MONOMER or MetaCyc_GHCK_585_MONOMER

8. ATP:4-amino-2-methyl-5-phosphomethylpyrimidine phosphotransferase, EC 2.7.4.7
   2-Methyl-4-amino-5-hydroxymethylpyrimidine diphosphate + ADP <=> ATP + 4-amino-2-methyl-5-phosphonatomethylpyrimidine(2-)  (intracellular)
   Genes: Teth514_0565 or MetaCyc_GHCK_583_MONOMER

9. ATP:4-amino-5-hydroxymethyl-2-methylpyrimidine 5-phosphotransferase, EC 2.7.1.49
   H(+) + ADP + 4-amino-2-methyl-5-phosphonatomethylpyrimidine(2-) <=> ATP + 4-amino-5-hydroxymethyl-2-methylpyrimidine  (intracellular)
   Genes: Teth514_0565 or MetaCyc_GHCK_583_MONOMER

10. R03472
   4-amino-5-hydroxymethyl-2-methylpyrimidine <=> 5-amino-1-(5-phosphonato-D-ribosyl)imidazol-3-ium  (intracellular)
   Genes: Teth514_0974

11. 2-methyl-4-amino-5-hydroxymethylpyrimidine-diphosphate:4-methyl-5-(2-phosphoethyl)-thiazole 2-methyl-4-aminopyridine-5-methenyltransferase, EC 2.5.1.3
   H(+) + 2-Methyl-4-amino-5-hydroxymethylpyrimidine diphosphate + 4-methyl-5-(2-phosphonatooxyethyl)thiazole(2-) <=> diphosphate(3-) + thiamine(1+) monophosphate(2-)  (intracellular)
   Genes: Teth514_0566 or MetaCyc_GHCK_584_MONOMER

12. ATP:[ThiS] adenylyltransferase, EC 2.7.7.73
   diphosphate(3-) + C15813 <=> C15810 + ATP  (intracellular)
   Genes: Teth514_1158

13. 1-Deoxy-D-xylulose-5-phosphate pyruvate-lyase (carboxylating), EC 2.2.1.7
   H(+) + pyruvate + D-glyceraldehyde 3-phosphate <=> CO(2) + 1-deoxy-D-xylulose 5-phosphate(2-)  (intracellular)
   Genes: Teth514_1540 or MetaCyc_GHCK_1579_MONOMER

14. 2-(2-carboxy-4-methylthiazol-5-yl)ethyl phosphate isomerase, EC 5.3.99.10
   2-(2-carboxy-4-methylthiazol-5-yl)ethyl phosphate <=> (R,Z)- 2-(2-carboxy-4-methylthiazol-5(2H)-ylidene)ethyl phosphate  (intracellular)
   Genes: MetaCyc_GHCK_584_MONOMER

Subsystem: Thiamine metabolism